Fructose and mannose metabolism in Flavobacterium sp. S1
Subsystem of Flavobacterium_sp__S1_bc01__testmultiplegenomes_RAST_fbamodel_SEED_model (TheMEMOLab/SalmonMicrobialGenomeAtlas_SMGA), a genome-scale metabolic model of Flavobacterium sp. S1. It holds 9 reactions and 9 genes.
The model file names no subsystems; reactions are grouped by the subsystem or pathway that their identifiers have in BiGG, VMH, KEGG or MetaCyc, so a group may be only a fragment of its pathway.

1. D-Fructose 1-phosphate D-glyceraldehyde-3-phosphate-lyase, EC 4.1.2.13
   D-fructose-1-phosphate ⇌ Glycerone-phosphate + D-Glyceraldehyde  (cytosol_0)
   Genes: Flavobacterium_sp._S1_bc01__testmultiplegenomes.RAST.CDS.1045

2. ATP:D-fructose-1-phosphate 6-phosphotransferase, EC 2.7.1.56
   ATP + D-fructose-1-phosphate → ADP + H+ + D-fructose-1,6-bisphosphate  (cytosol_0)
   Genes: Flavobacterium_sp._S1_bc01__testmultiplegenomes.RAST.CDS.1698

3. GDP-L-fucose:NADP+ 4-oxidoreductase (3,5-epimerizing), EC 1.1.1.271
   NADP + GDP-L-fucose ⇌ NADPH + H+ + GDP-4-dehydro-D-rhamnose  (cytosol_0)
   Genes: Flavobacterium_sp._S1_bc01__testmultiplegenomes.RAST.CDS.761

4. D-Mannitol:NAD+ 2-oxidoreductase, EC 1.1.1.11, 1.1.1.124, 1.1.1.138
   NAD + D-Mannitol ⇌ NADH + H+ + D-Fructose  (cytosol_0)
   Genes: Flavobacterium_sp._S1_bc01__testmultiplegenomes.RAST.CDS.3464 or Flavobacterium_sp._S1_bc01__testmultiplegenomes.RAST.CDS.3462

5. D-Mannose 6-phosphate 1,6-phosphomutase, EC 5.4.2.8
   D-mannose-6-phosphate ⇌ D-Mannose1-phosphate  (cytosol_0)
   Genes: Flavobacterium_sp._S1_bc01__testmultiplegenomes.RAST.CDS.3252

6. GTP:alpha-D-mannose-1-phosphate guanylyltransferase, EC 2.7.7.13
   GTP + D-Mannose1-phosphate → PPi + GDP-mannose  (cytosol_0)
   Genes: Flavobacterium_sp._S1_bc01__testmultiplegenomes.RAST.CDS.835

7. GDP mannose 4 6 hydro lyase GDP 4 dehydro 6 deoxy D mannose forming, EC 4.2.1.47
   GDP-mannose → H2O + GDP-4-dehydro-D-rhamnose  (cytosol_0)
   Genes: Flavobacterium_sp._S1_bc01__testmultiplegenomes.RAST.CDS.762

8. GDP mannose mannophosphohydrolase, EC 3.6.1.-, 3.6.1.21
   H2O + GDP-mannose ⇌ 2 H+ + GMP + D-Mannose1-phosphate  (cytosol_0)
   Genes: Flavobacterium_sp._S1_bc01__testmultiplegenomes.RAST.CDS.2329

9. GDP:D-mannose-1-phosphate guanylyltransferase, EC 2.7.7.22
   GDP + D-Mannose1-phosphate → Phosphate + GDP-mannose  (cytosol_0)
   Genes: Flavobacterium_sp._S1_bc01__testmultiplegenomes.RAST.CDS.835